N(7)-methylguanine-tRNA biosynthesis in Micromonospora nigra

Class: tRNA modification. Proteins placed by automatic annotation (unreviewed entries).

Member: tRNA (guanine(46)-N(7))-methyltransferase (EC 2.1.1.33). Genes: trmB (GA0070616_4564, A0A1C6STY4)
  guanosine(46) in tRNA + S-adenosyl-L-methionine = N(7)-methylguanosine(46) in tRNA + S-adenosyl-L-homocysteine [RHEA:42708]
